Organism: Rattus norvegicus (translated from human by orthology)

Regulation collected from pathway and interaction resources:
Foxp3 regulates transcription of [this gene product] [HTRIdb; PMID 20554955]

Target: Krt25
Identifier: A0A8I6ANI5